Pathway: Caffeine metabolism - Antrostomus carolinensis (chuck-will's-widow)
KEGG pathway acar00232
Organism: Antrostomus carolinensis (chuck-will's-widow) (Eukaryotes > Animals > Birds > other Neoaves)
The steps and any description are KEGG's general ones. This genome's genes are matched to them by orthology.
Only part of this genome's gene assignments is listed here.
Class: Metabolism > Biosynthesis of other secondary metabolites

Reactions:
1-Methylxanthine => 1-Methyluric acid. 1-Methylxanthine + H2O + Oxygen <=> 1-Methyluric acid + Hydrogen peroxide (R07942, EC 1.17.3.2). Catalysed by xanthine dehydrogenase/oxidase: XDH (104522900).
1,3,7-Trimethyluric acid => 3,6,8-Trimethylallantoin. 1,3,7-Trimethyluric acid + Oxygen + 2 H2O <=> 3,6,8-Trimethylallantoin + CO2 + Hydrogen peroxide (R07981, EC 1.7.3.3). Catalysed by urate oxidase: 104524358.
1,7-Dimethylxanthine => 1,7-Dimethyluric acid. 1,7-Dimethylxanthine + Oxygen + H2O <=> 1,7-Dimethyluric acid + Hydrogen peroxide (R07977, EC 1.17.3.2). Catalysed by xanthine dehydrogenase/oxidase: XDH.
Theobromine => 3,7-Dimethyluric acid. Theobromine + H2O + Oxygen <=> 3,7-Dimethyluric acid + Hydrogen peroxide (R07978, EC 1.17.3.2). Catalysed by xanthine dehydrogenase/oxidase: XDH.
7-Methylxanthine => 7-Methyluric acid. 7-Methylxanthine + Oxygen + H2O <=> 7-Methyluric acid + Hydrogen peroxide (R07979, EC 1.17.3.2). Catalysed by xanthine dehydrogenase/oxidase: XDH.
